Protoheme biosynthesis in Paenibacillus typhae

Class: Porphyrin-containing compound metabolism. Proteins placed by automatic annotation (unreviewed entries).

Member: coproporphyrinogen III oxidase (coproporphyrin-forming) (EC 1.3.3.15). Genes: SAMN05216192_10168 (A0A1G8EYS8)
  coproporphyrinogen III + 3 O2 = coproporphyrin III + 3 H2O2 [RHEA:43436]
Member: coproporphyrin ferrochelatase (EC 4.99.1.9). Genes: cpfC (SAMN05216192_10167, A0A1G8EYE4), cpfC (SAMN05216192_15210, A0A1G9EB90)
  Fe-coproporphyrin III + 2 H(+) = coproporphyrin III + Fe(2+) [RHEA:49572]
